L-cysteine biosynthesis in Streptococcus bovimastitidis

Class: Amino-acid biosynthesis. Proteins placed by automatic annotation (unreviewed entries).

Sub-pathway: L-cysteine from L-serine
Step 1 of 2: serine O-acetyltransferase (EC 2.3.1.30). Genes: A9Q68_09500 (A0A1L8ML03)
  L-serine + acetyl-CoA = O-acetyl-L-serine + CoA [RHEA:24560]
Step 2 of 2: cysteine synthase (EC 2.5.1.47). Genes: A9Q68_05725 (A0A1L8ML31)
  O-acetyl-L-serine + hydrogen sulfide = L-cysteine + acetate [RHEA:14829]
